Photosystem I in Telluria mixta ACM 1762

Genome GCF_029223865.1 (Betaproteobacteria); 1 of 17 orthologous groups present.

- Ycf37, Photosystem I assembly protein Ycf37, contains TPR repeats (COG5714): P0M04_RS01820 (WP_259449027.1, 892 aa), P0M04_RS15690 (WP_281042430.1, 361 aa)
Not found in this genome: PsaA (COG5701), PsaB (COG5702), PsaC (COG5703), PsaD (COG5704), PsaE (COG5705), PsaF (COG5706), PsaI (COG5707), PsaJ (COG5708), PsaK (COG5709), PsaL (COG5710), PsaM (COG5711), Ycf4 (COG5712), Ycf3 (COG5713), Ycf33 (COG5715), LHCA5 (COG5743), PsaX (COG5745)
